One subsystem of Path2Models BMID000000140257, a genome-scale metabolic model of Oryzias latipes: 8 reactions and 11 genes.
The model assigns no subsystems; reactions are grouped by the KEGG pathway of their KEGG reaction, so a group may be only a fragment of its pathway. Arrows are two-way because the pipeline did not curate directions.

1. MNXR59973_i, EC 2.4.1.175
   UDP + MNXM9291 ⇌ UDP-N-acetyl-alpha-D-galactosamine + MNXM9256  (intracellular)
   Genes: chpfa or csgalnact2 or LOC101157180 or csgalnact1a
   KEGG R05932

2. MNXR59972_i, EC 2.4.1.226
   UDP + MNXM9256 ⇌ UDP-alpha-D-glucuronate(3-) + MNXM9285  (intracellular)
   Genes: chpfa or LOC101157180 or chpf2
   KEGG R05931

3. MNXR59970_i, EC 2.4.1.174
   UDP + MNXM9285 ⇌ UDP-N-acetyl-alpha-D-galactosamine + 3-beta-D-Glucuronosyl-3-beta-D-galactosyl-4-beta-D-galactosyl-O-beta-D-xylosylprotein  (intracellular)
   Genes: csgalnact2 or csgalnact1a
   KEGG R05929

4. UDPglucuronate:3-beta-D-galactosyl-4-beta-D-galactosyl-O-beta-D-xylosylprotein D-glucuronosyltransferase, EC 2.4.1.135
   UDP + 3-beta-D-Glucuronosyl-3-beta-D-galactosyl-4-beta-D-galactosyl-O-beta-D-xylosylprotein ⇌ 3-beta-D-Galactosyl-4-beta-D-galactosyl-O-beta-D-xylosylprotein + UDP-alpha-D-glucuronate(3-)  (intracellular)
   Genes: b3gat3
   KEGG R04607, R05928

5. MNXR59969_i, EC 2.4.1.134
   UDP + 3-beta-D-Galactosyl-4-beta-D-galactosyl-O-beta-D-xylosylprotein ⇌ UDP-alpha-D-galactose + MNXM9277  (intracellular)
   Genes: b3galt6
   KEGG R05927

6. MNXR59968_i, EC 2.4.1.133
   UDP + MNXM9277 ⇌ UDP-alpha-D-galactose + D-Xylosylprotein  (intracellular)
   Genes: b4galt7
   KEGG R05926

7. MNXR59967_i, EC 2.4.2.26
   H(+) + UDP + D-Xylosylprotein ⇌ UDP-alpha-D-xylose + Protein serine  (intracellular)
   Genes: xylt1 or xylt2
   KEGG R05925

8. Chondroitin-D-glucuronate 5-epimerase, EC 5.1.3.19
   Chondroitin ⇌ Dermatan  (intracellular)
   Genes: dse
   KEGG R04104

Subsystem: Glycosaminoglycan biosynthesis - chondroitin sulfate / dermatan sulfate